A KEGG organism pathway
Organism: Clostridium septicum (Prokaryotes > Bacteria > Clostridia > Clostridium)
Derived from the reference map by orthology, which does not show that the pathway is active here.

Genes
  CP523_02020: 3'-5' exonuclease [K02342; EC 2.7.7.7]
  CP523_07210: DNA polymerase III subunit epsilon [K02342; EC 2.7.7.7]
  CP523_13815: hypothetical protein [K02342; EC 2.7.7.7]
  CP523_06340: DNA polymerase III subunit alpha [K02337; EC 2.7.7.7]
  polC (CP523_00695): PolC-type DNA polymerase III [K03763; EC 2.7.7.7]
  CP523_07060: DNA polymerase III subunit gamma/tau [K02343; EC 2.7.7.7]
  CP523_08760: DNA polymerase III subunit delta' [K02341; EC 2.7.7.7]
  CP523_02325: DNA polymerase III subunit delta [K02340; EC 2.7.7.7]
  CP523_07670: DNA polymerase III subunit beta [K02338; EC 2.7.7.7]
  CP523_04800: hypothetical protein [K02314; EC 5.6.2.3]
  CP523_07535: replicative DNA helicase [K02314; EC 5.6.2.3]
  CP523_12545: hypothetical protein [K02314; EC 5.6.2.3]
  CP523_02155: DNA primase [K02316; EC 2.7.7.101]
  CP523_06545: single-stranded DNA-binding protein [K03111]
  CP523_07565: single-stranded DNA-binding protein [K03111]
  CP523_13105: single-stranded DNA-binding protein [K03111]
  CP523_00775: ribonuclease HII [K03470; EC 3.1.26.4]
  CP523_13705: DNA polymerase I [K02335; EC 2.7.7.7]
  CP523_09720: NAD-dependent DNA ligase LigA [K01972; EC 6.5.1.2]

Name of this pathway: DNA replication - Clostridium septicum
KEGG pathway csep03030
Class: Genetic Information Processing > Replication and repair
